# Acute myeloid leukemia - Eulemur rufifrons (Bennett's brown lemur)
KEGG pathway eruf05221
Organism: Eulemur rufifrons (Bennett's brown lemur) (Eukaryotes > Animals > Mammals > Primates)
The steps and any description are KEGG's general ones. This genome's genes are matched to them by orthology.
Only part of this genome's gene assignments is listed here.
Class: Human Diseases > Cancer: specific types

## Interactions and regulation (reference wiring, genes placed by orthology)
Key: -> activation, -| inhibition, => induced expression, =| repressed expression, --- binding, -+- dissociation, ..> indirect effect, -/- lost interaction, ... state change.
KIT -> PIK3CA group (PIK3CA, PIK3CB, PIK3CD, PIK3R2, PIK3R1, 138390622 [PIK3R1_2_3]); GRB2; STAT3/138392140 [STAT5A]/138392139 [STAT5B]
GRB2 -> SOS2/SOS1
SOS2/SOS1 -> HRAS/KRAS/NRAS
HRAS/KRAS/NRAS -> PIK3CA group; BRAF/RAF1/ARAF
PIK3CA group is linked to AKT2/AKT3/AKT1 via Phosphatidylinositol-3,4,5-trisphosphate
AKT2/AKT3/AKT1 -> CHUK/IKBKB/IKBKG; MTOR (phosphorylation)
AKT2/AKT3/AKT1 -| BAD (phosphorylation)
CHUK/IKBKB/IKBKG ..> NFKB1/RELA
MTOR -> RPS6KB2/RPS6KB1
MTOR -| EIF4EBP1
BRAF/RAF1/ARAF -> MAP2K1/MAP2K2 (phosphorylation)
MAP2K1/MAP2K2 -> MAPK3/MAPK1 (phosphorylation)
STAT3/138392140 [STAT5A]/138392139 [STAT5B] => PIM1; PIM2
FLT3 -> PIK3CA group; GRB2; STAT3/138392140 [STAT5A]/138392139 [STAT5B]
FLT3 -| CEBPA; SPI1
SPI1 -/- CD14; 138394802 [ITGAM]; FCGR1A
NRAS -> PIK3CA group; BRAF/RAF1/ARAF
KRAS -> PIK3CA group; BRAF/RAF1/ARAF
RUNX1 -/- CSF1R; CSF2
RUNX1/RUNX1T1 -| CEBPA; SPI1
RUNX1/RUNX1T1 => JUP
JUP => CCND1; MYC; PPARD
JUP --- TCF7/TCF7L2/LEF1
SPI1 -/- CSF1R
PML => CCNA1/CCNA2; JUP; ZBTB16; MYC
PML -| SPI1
PML =| CEBPE; BCL2A1
ZBTB16 => CCNA1/CCNA2; JUP
ZBTB16 =| DUSP6

## Genes
PIK3CA (138386476): phosphatidylinositol-4,5-bisphosphate 3-kinase catalytic subunit alpha/beta/delta [K00922; EC 2.7.1.153]
PIK3CB (138386643): phosphatidylinositol-4,5-bisphosphate 3-kinase catalytic subunit alpha/beta/delta [K00922; EC 2.7.1.153]
PIK3CD (138390436): phosphatidylinositol-4,5-bisphosphate 3-kinase catalytic subunit alpha/beta/delta [K00922; EC 2.7.1.153]
BAD (138385370): Bcl-2-antagonist of cell death [K02158]
BCL2A1 (138381417): hematopoietic Bcl-2-related protein A1 [K02162]
NFKB1 (138394013): nuclear factor NF-kappa-B p105 subunit [K02580]
TCF7 (138393034): transcription factor 7 [K02620]
PIK3R2 (138388382): phosphoinositide-3-kinase regulatory subunit alpha/beta/delta [K02649]
138390622: phosphoinositide-3-kinase regulatory subunit alpha/beta/delta [K02649]
PIK3R1 (138398271): phosphoinositide-3-kinase regulatory subunit alpha/beta/delta [K02649]
HRAS (138384729): GTPase HRas [K02833]
SOS2 (138394642): son of sevenless [K03099]
SOS1 (138399764): son of sevenless [K03099]
GRB2 (138392224): growth factor receptor-bound protein 2 [K04364]
BRAF (138377615): B-Raf proto-oncogene serine/threonine-protein kinase [K04365; EC 2.7.11.1]
RAF1 (138392974): RAF proto-oncogene serine/threonine-protein kinase [K04366; EC 2.7.11.1]
MAP2K1 (138392142): mitogen-activated protein kinase kinase 1 [K04368; EC 2.7.12.2]
MAP2K2 (138390757): mitogen-activated protein kinase kinase 2 [K04369; EC 2.7.12.2]
MAPK3 (138394041): mitogen-activated protein kinase 1/3 [K04371; EC 2.7.11.24]
MAPK1 (138401920): mitogen-activated protein kinase 1/3 [K04371; EC 2.7.11.24]
MYC (138381280): Myc proto-oncogene protein [K04377]
CD14 (138392914): monocyte differentiation antigen CD14 [K04391]
AKT2 (138374757): RAC serine/threonine-protein kinase [K04456; EC 2.7.11.1]
AKT3 (138393399): RAC serine/threonine-protein kinase [K04456; EC 2.7.11.1]
AKT1 (138396936): RAC serine/threonine-protein kinase [K04456; EC 2.7.11.1]
CHUK (138376631): inhibitor of nuclear factor kappa-B kinase subunit alpha [K04467; EC 2.7.11.10]
TCF7L2 (138376473): transcription factor 7-like 2 [K04491]
LEF1 (138375469): lymphoid enhancer-binding factor 1 [K04492]
CCND1 (138385387): G1/S-specific cyclin-D1 [K04503]
PPARD (138396051): peroxisome proliferator-activated receptor delta [K04504]
RPS6KB2 (138384686): ribosomal protein S6 kinase beta [K04688; EC 2.7.11.1]
RPS6KB1 (138392048): ribosomal protein S6 kinase beta [K04688; EC 2.7.11.1]
STAT3 (138392149): signal transducer and activator of transcription 3 [K04692]
PIM1 (138395915): proto-oncogene serine/threonine-protein kinase Pim-1 [K04702; EC 2.7.11.1]
RELA (138385332): transcription factor p65 [K04735]
CSF1R (138392965): macrophage colony-stimulating factor 1 receptor [K05090; EC 2.7.10.1]
KIT (138374386): proto-oncogene tyrosine-protein kinase Kit [K05091; EC 2.7.10.1]
FLT3 (138382783): fms-related tyrosine kinase 3 [K05092; EC 2.7.10.1]
CSF2 (138393020): granulocyte-macrophage colony-stimulating factor [K05427]
138394802: integrin alpha M [K06461]
FCGR1A (138390376): high affinity immunoglobulin gamma Fc receptor I [K06498]
CCNA1 (138382751): cyclin-A [K06627]
CCNA2 (138398928): cyclin-A [K06627]
MTOR (138390449): serine/threonine-protein kinase mTOR [K07203; EC 2.7.11.1]
EIF4EBP1 (138393787): eukaryotic translation initiation factor 4E binding protein 1 [K07205]
IKBKB (138393648): inhibitor of nuclear factor kappa-B kinase subunit beta [K07209; EC 2.7.11.10]
IKBKG (138378585): inhibitor of nuclear factor kappa-B kinase subunit gamma [K07210]
KRAS (138397627): GTPase KRas [K07827]
NRAS (138390105): GTPase NRas [K07828]
RUNX1 (138386097): runt-related transcription factor 1 [K08367]
PIM2 (138377999): proto-oncogene serine/threonine-protein kinase Pim-2 [K08806; EC 2.7.11.1]
ARAF (138379095): A-Raf proto-oncogene serine/threonine-protein kinase [K08845; EC 2.7.11.1]
CEBPA (138375017): CCAAT/enhancer binding protein (C/EBP), alpha [K09055]
SPI1 (138384377): transcription factor PU.1 [K09438]
CEBPE (138378167): CCAAT/enhancer binding protein (C/EBP), epsilon [K10051]
RUNX1T1 (138381755): CBFA2/RNUX1 translocation partner 1 [K10053]
PML (138391871): E3 SUMO-protein ligase PML [K10054; EC 2.3.2.-]
ZBTB16 (138385130): zinc finger and BTB domain-containing protein 16 [K10055]
JUP (138392134): junction plakoglobin [K10056]
138392140: signal transducer and activator of transcription 5A [K11223]
138392139: signal transducer and activator of transcription 5B [K11224]
DUSP6 (138397344): dual specificity protein phosphatase 6 [K21946; EC 3.1.3.16, 3.1.3.48]
